Organism: Synechocystis sp. PCC 6803

Inferred computationally, by protein orthology, from the curated rice pathway; names of forms and residue numbers follow that pathway's proteins.

Steps (the source gives no order; links and order are inferred where one step's product is used by another):

1. DHAP from G3P
G3P + NAD(P)+ → DHAP + H+ + NAD(P)H
Takes place in: cytosol
Catalysed by: gpsA, glycerol-3-phosphate dehydrogenase [NAD(P)+] activity (EC 1.1.1.94)
Where:
  G3P = sn-glycerol 3-phosphate(2-)
  DHAP = glycerone phosphate(2-)
Leads to: step 2

2. G3P from DHAP
DHAP + H+ + NAD(P)H → G3P + NAD(P)+
Takes place in: cytosol
Leads to: step 1

3. Synthesis of phosphatidic acid
1-acyl-sn-glycerol-3-phosphate [chloroplast envelope] + acyl-CoA [chloroplast stroma] → PA [chloroplast envelope] + CoA-SH [chloroplast stroma]
Catalysed by: sll1848 [chloroplast envelope], 1-acylglycerol-3-phosphate O-acyltransferase activity (EC 2.3.1.51)
Where:
  PA = phosphatidate(2-)
  CoA-SH = coenzyme A(4-)

4. CDP-DAG synthesis
CTP [cytosol] + PA [cytosol] → CDP-DAG [endoplasmic reticulum membrane] + PPi [cytosol]
Catalysed by: vte5 [endoplasmic reticulum membrane], phosphatidate cytidylyltransferase activity (EC 2.7.7.41)
Where:
  CDP-DAG = CDP-diacylglycerol(2-)

Participating genes (3): gpsA, sll1848, vte5

Pathway: Phospholipid biosynthesis I
Plant Reactome R-SPC-1119402; GO: phospholipid biosynthetic process (GO:0008654)

Parent pathway: Fatty acid and lipid metabolism